Organism: Aeromicrobium erythreum. Proteins placed by automatic annotation (unreviewed entries).

Other members. Genes: AERYTH_07760 (A0A0U4B9U3), AERYTH_08595 (A0A0U4CVK3)

Pathway: phospholipid metabolism (lipid metabolism) in Aeromicrobium erythreum.
